MapMan bin: Phytohormone action > gibberellin > perception and signal transduction > receptor protein (GID1)
Species: Triticum turgidum
Database: MapMan bin assignment (PLAZA 5.0)
Identifier: 11.6.2.1
Parent bin: Phytohormone action > gibberellin > perception and signal transduction

Genes assigned to this bin (2):
- TRITD1Bv1G148340
- TRITD1Av1G162210
